One subsystem of EMBL GEMs Clostridium lundense DSM 17049, a genome-scale metabolic model of Clostridium lundense DSM 17049: 7 reactions and 11 genes.
The model file names no subsystems; reactions are grouped by the subsystem or pathway that their identifiers have in BiGG, VMH, KEGG or MetaCyc, so a group may be only a fragment of its pathway.

1. Quinon:iron(III) oxidoreductase
   2 Fe3+ [extracellular space] + Ubiquinol [cytosol] -> 2 Fe2+ [extracellular space] + 2 H+ [extracellular space] + Ubiquinone [cytosol]

2. NADH dehydrogenase
   3 H+ [cytosol] + NADH [cytosol] + Ubiquinone [cytosol] -> NAD+ [cytosol] + 2 H+ [extracellular space] + Ubiquinol [cytosol]
   Genes: WP_027624743.1 or WP_051541995.1

3. Ferredoxin NADH linked hydrogenase
   3 H+ + NADH + Ferredoxin (reduced form 4:2) -> 2 H2 + NAD+ + Ferredoxin (oxidized form 4:2)  (cytosol)
   Genes: WP_027625220.1 and WP_027625221.1 and WP_027625222.1

4. Ferredoxin NADPH linked hydrogenase
   2 H2 + NADP+ + Ferredoxin (oxidized form 4:2) <-> 3 H+ + NADPH + Ferredoxin (reduced form 4:2)  (cytosol)
   Genes: WP_027625220.1 and WP_027625221.1 and WP_027625222.1

5. NAD:FAD oxidoreductase
   FADH2 + 2 NAD+ + Ferredoxin (reduced form 4:2) <-> FAD + 2 NADH + Ferredoxin (oxidized form 4:2)  (cytosol)
   Genes: WP_027626671.1 and WP_027626672.1

6. Rubredoxin oxidoreductase
   NADH + 2 Rubredoxin oxidized -> H+ + NAD+ + 2 Rubredoxin reduced  (cytosol)
   Genes: (WP_027623048.1 and WP_034869873.1) or (WP_034869873.1 and WP_084284826.1)

7. Rubredoxin oxygen reductase
   4 H+ + O2 + 4 Rubredoxin reduced -> 2 H2O + 4 Rubredoxin oxidized  (cytosol)
   Genes: (WP_027623048.1 and WP_027623962.1) or (WP_027623962.1 and WP_084284826.1)

Genes: WP_027625220.1, WP_027625221.1, WP_027625222.1, WP_027626671.1, WP_027626672.1, WP_027624743.1, WP_051541995.1, WP_027623048.1, WP_034869873.1, WP_084284826.1, WP_027623962.1

Subsystem: Energy Metabolism